UDP-D-xylose biosynthesis

Organism: Pistacia vera
Source: Plant Reactome R-PVE-1119563

Inferred computationally, by protein orthology, from the curated rice pathway; names of forms and residue numbers follow that pathway's proteins.

Parent pathway: Carbohydrate metabolism

Steps:

1. UDP-glucuronate decarboxylase
Reaction: UDP-GlcA -> UDP-Xyl + CO2
Location: cytosol
Catalyst: Homologues of UDP-D-apiose/UDP-D-xylose synthase (LOC_Os01g73790), UDP-glucuronate decarboxylase activity (EC 4.1.1.35)
Where:
  UDP-GlcA = UDP-alpha-D-glucuronate(3-)
  UDP-Xyl = UDP-alpha-D-xylose(2-)
  Homologues of UDP-D-apiose/UDP-D-xylose synthase (LOC_Os01g73790) = any of LOC116110765, LOC116142167

Participating genes (2): LOC116110765, LOC116142167